# Predicted complex OR2S2-SPNS3-SSTR1-TRAFD1 and others
Organism: Homo sapiens
Complex Portal accession: CPX-17540

Components:
TRAFD1 (TRAF-type zinc finger domain-containing protein 1, UniProt O14545)
SSTR1 (Somatostatin receptor type 1, UniProt P30872)
SPNS3 (Protein spinster homolog 3, UniProt Q6ZMD2)
OR2S2 (Olfactory receptor 2S2, UniProt Q9NQN1)
UBQLN4 (Ubiquilin-4, UniProt Q9NRR5)
UBQLN2 (Ubiquilin-2, UniProt Q9UHD9)
UBQLN1 (Ubiquilin-1, UniProt Q9UMX0)

hu.MAP: huMAP3_11475.1
Evidence: machine learning method evidence used in automatic assertion (ECO:0008004)